Organism: Phytophthora rubi. Proteins placed by automatic annotation (unreviewed entries).

Sub-pathway: (S)-allantoin from urate
Step 1 of 3: factor independent urate hydroxylase (EC 1.7.3.3). Genes: PR003_g32388 (A0A6A4B3C5)
  urate + O2 + H2O = 5-hydroxyisourate + H2O2 [RHEA:21368]

Pathway: urate degradation (purine metabolism) in Phytophthora rubi.
